Pathway: Glycolysis / Gluconeogenesis - Apteryx rowi (Okarito brown kiwi)
KEGG pathway arow00010
Organism: Apteryx rowi (Okarito brown kiwi) (Eukaryotes > Animals > Birds > Palaeognathae)
Projected from a reference pathway through KEGG orthologs, so not all of it need apply to this organism.
Class: Metabolism > Carbohydrate metabolism

Glycolysis is the process of converting glucose into pyruvate and generating small amounts of ATP (energy) and NADH (reducing power). It is a central pathway that produces important precursor metabolites: six-carbon compounds of glucose-6P and fructose-6P and three-carbon compounds of glycerone-P, glyceraldehyde-3P, glycerate-3P, phosphoenolpyruvate, and pyruvate. Acetyl-CoA, another important precursor metabolite, is produced by oxidative decarboxylation of pyruvate. When the enzyme genes of this pathway are examined in completely sequenced genomes, the reaction steps of three-carbon compounds from glycerone-P to pyruvate form a conserved core module, which is found in almost all organisms and which sometimes contains operon structures in bacterial genomes. Gluconeogenesis is a synthesis pathway of glucose from noncarbohydrate precursors. It is essentially a reversal of glycolysis with minor variations of alternative paths.

[Glycolysis (Embden-Meyerhof pathway), glucose => pyruvate (module M00001, complete in this genome)]
Step 1: alpha-D-Glucose => alpha-D-Glucose 6-phosphate. ATP + alpha-D-Glucose <=> ADP + alpha-D-Glucose 6-phosphate (R01786, EC 2.7.1.1, 2.7.1.2). Catalysed by hexokinase: HK1 (112960537), 112960539, HK3 (112964875), 112973663; glucokinase: GCK (112971124). Alternatively: alpha-D-Glucose + ADP <=> alpha-D-Glucose 6-phosphate + AMP (R09085, EC 2.7.1.147). Catalysed by ADP-dependent glucokinase: ADPGK (112967286).
Step 2: alpha-D-Glucose 6-phosphate <=> D-Fructose 6-phosphate (R13199, EC 5.3.1.9). Catalysed by glucose-6-phosphate isomerase: GPI (112962952).
Step 3: D-Fructose 6-phosphate => D-Fructose 1,6-bisphosphate. ATP + D-Fructose 6-phosphate <=> ADP + D-Fructose 1,6-bisphosphate (R00756, EC 2.7.1.11). Catalysed by 6-phosphofructokinase 1: PFKM (112961062), PFKP (112968375), PFKL (112969911).
Step 4: D-Fructose 1,6-bisphosphate <=> Glycerone phosphate + D-Glyceraldehyde 3-phosphate (R01068, EC 4.1.2.13). Catalysed by fructose-bisphosphate aldolase, class I: ALDOC (112960726), 112966083, ALDOB (112972344).
Step 5: Glycerone phosphate <=> D-Glyceraldehyde 3-phosphate. D-Glyceraldehyde 3-phosphate <=> Glycerone phosphate (R01015, EC 5.3.1.1). Catalysed by triosephosphate isomerase (TIM): TPI1 (112972994).
Step 6: D-Glyceraldehyde 3-phosphate <=> 3-Phospho-D-glyceroyl phosphate. D-Glyceraldehyde 3-phosphate + Orthophosphate + NAD+ <=> 3-Phospho-D-glyceroyl phosphate + NADH + H+ (R01061, EC 1.2.1.12). Catalysed by glyceraldehyde 3-phosphate dehydrogenase (phosphorylating): GAPDH (112977650); glyceraldehyde-3-phosphate dehydrogenase (phosphorylating), spermatogenic: 112967134.
Step 7: 3-Phospho-D-glyceroyl phosphate <=> 3-Phospho-D-glycerate. ATP + 3-Phospho-D-glycerate <=> ADP + 3-Phospho-D-glyceroyl phosphate (R01512, EC 2.7.2.3). Catalysed by phosphoglycerate kinase: PGK1 (112975759).
Step 8: 3-Phospho-D-glycerate <=> 2-Phospho-D-glycerate. 2-Phospho-D-glycerate <=> 3-Phospho-D-glycerate (R01518, EC 5.4.2.11). Catalysed by 2,3-bisphosphoglycerate-dependent phosphoglycerate mutase: PGAM1 (112968038); bisphosphoglycerate/phosphoglycerate mutase: BPGM (112968285).
Step 9: 2-Phospho-D-glycerate <=> Phosphoenolpyruvate. 2-Phospho-D-glycerate <=> Phosphoenolpyruvate + H2O (R00658, EC 4.2.1.11). Catalysed by enolase 1/2/3: ENO1 (112970050), ENO2 (112973014); enolase 4: ENO4 (112966703).
Step 10: Phosphoenolpyruvate => Pyruvate. ATP + Pyruvate <=> ADP + Phosphoenolpyruvate (R00200, EC 2.7.1.40). Catalysed by pyruvate kinase: PKM (112967239).

[Gluconeogenesis, oxaloacetate => fructose-6P (module M00003, complete in this genome)]
Step 1: Oxaloacetate => Phosphoenolpyruvate. GTP + Oxaloacetate <=> GDP + Phosphoenolpyruvate + CO2 (R00431, EC 4.1.1.32). Catalysed by phosphoenolpyruvate carboxykinase (GTP): 112962298, PCK1 (112977932). Alternatively: ITP + Oxaloacetate <=> IDP + Phosphoenolpyruvate + CO2 (R00726, EC 4.1.1.32). Catalysed by phosphoenolpyruvate carboxykinase (GTP): 112962298, PCK1.
Step 2: Phosphoenolpyruvate <=> 2-Phospho-D-glycerate. Reaction R00658 (ENO1, ENO2, ENO4), as in step 9 of module M00001.
Step 3: 2-Phospho-D-glycerate <=> 3-Phospho-D-glycerate. Reaction R01518 (PGAM1, BPGM), as in step 8 of module M00001.
Step 4: 3-Phospho-D-glycerate <=> 3-Phospho-D-glyceroyl phosphate. Reaction R01512 (PGK1), as in step 7 of module M00001.
Step 5: 3-Phospho-D-glyceroyl phosphate <=> D-Glyceraldehyde 3-phosphate. Reaction R01061 (GAPDH, 112967134), as in step 6 of module M00001.
Step 6: D-Glyceraldehyde 3-phosphate <=> Glycerone phosphate. Reaction R01015 (TPI1), as in step 5 of module M00001.
Step 7: Glycerone phosphate + D-Glyceraldehyde 3-phosphate <=> D-Fructose 1,6-bisphosphate. Reaction R01068 (ALDOC, 112966083, ALDOB), as in step 4 of module M00001.
Step 8: D-Fructose 1,6-bisphosphate => D-Fructose 6-phosphate. D-Fructose 1,6-bisphosphate + H2O <=> D-Fructose 6-phosphate + Orthophosphate (R00762, EC 3.1.3.11). Catalysed by fructose-1,6-bisphosphatase I: 112976829, 112976830.

[Pyruvate oxidation, pyruvate => acetyl-CoA (module M00307, complete in this genome)]
Step 1: Pyruvate + Thiamin diphosphate => 2-(alpha-Hydroxyethyl)thiamine diphosphate. Pyruvate + Thiamin diphosphate <=> 2-(alpha-Hydroxyethyl)thiamine diphosphate + CO2 (R00014, EC 1.2.4.1). Catalysed by pyruvate dehydrogenase E1 component subunit alpha: PDHA1 (112966736); pyruvate dehydrogenase E1 component subunit beta: PDHB (112976570).
Step 2: 2-(alpha-Hydroxyethyl)thiamine diphosphate + Enzyme N6-(lipoyl)lysine <=> [Dihydrolipoyllysine-residue acetyltransferase] S-acetyldihydrolipoyllysine + Thiamin diphosphate (R03270, EC 1.2.4.1). Catalysed by pyruvate dehydrogenase E1 component subunit alpha: PDHA1; pyruvate dehydrogenase E1 component subunit beta: PDHB.
Step 3: [Dihydrolipoyllysine-residue acetyltransferase] S-acetyldihydrolipoyllysine <=> Acetyl-CoA + Enzyme N6-(dihydrolipoyl)lysine. Acetyl-CoA + Enzyme N6-(dihydrolipoyl)lysine <=> CoA + [Dihydrolipoyllysine-residue acetyltransferase] S-acetyldihydrolipoyllysine (R02569, EC 2.3.1.12). Catalysed by pyruvate dehydrogenase E2 component (dihydrolipoyllysine-residue acetyltransferase): DLAT (112967462).
* Alternative to steps 1-3: Pyruvate => Acetyl-CoA. Pyruvate + CoA + NAD+ <=> Acetyl-CoA + CO2 + NADH + H+ (R00209, EC 1.2.1.104). Catalysed by pyruvate dehydrogenase E1 component subunit alpha: PDHA1; pyruvate dehydrogenase E1 component subunit beta: PDHB; dihydrolipoyl dehydrogenase: DLD (112971023); pyruvate dehydrogenase E2 component (dihydrolipoyllysine-residue acetyltransferase): DLAT.
Step 4: Enzyme N6-(dihydrolipoyl)lysine <=> Enzyme N6-(lipoyl)lysine. Enzyme N6-(dihydrolipoyl)lysine + NAD+ <=> Enzyme N6-(lipoyl)lysine + NADH + H+ (R07618, EC 1.8.1.4). Catalysed by dihydrolipoyl dehydrogenase: DLD.

[Further reactions]
* alpha-D-Glucose <=> beta-D-Glucose (R01602, EC 5.1.3.3). Catalysed by aldose 1-epimerase: GALM (112973159).
* beta-D-Glucose => beta-D-Glucose 6-phosphate. ATP + beta-D-Glucose <=> ADP + beta-D-Glucose 6-phosphate (R01600, EC 2.7.1.1, 2.7.1.2). Catalysed by hexokinase: HK1, 112960539, HK3, 112973663; glucokinase: GCK.
* beta-D-Glucose <=> beta-D-Glucose 6-phosphate. beta-D-Glucose + ADP <=> beta-D-Glucose 6-phosphate + AMP (R09086, EC 2.7.1.147). Catalysed by ADP-dependent glucokinase: ADPGK.
* alpha-D-Glucose 6-phosphate => alpha-D-Glucose. alpha-D-Glucose 6-phosphate + H2O <=> alpha-D-Glucose + Orthophosphate (R01788, EC 3.1.3.9). Catalysed by glucose-6-phosphatase: G6PC3 (112961749), G6PC1 (112968766), G6PC2 (112974988).
* alpha-D-Glucose 6-phosphate <=> beta-D-Glucose 6-phosphate (R02739, EC 5.3.1.9). Catalysed by glucose-6-phosphate isomerase: GPI.
* alpha-D-Glucose 6-phosphate <=> beta-D-Fructose 6-phosphate (R02740, EC 5.3.1.9). Catalysed by glucose-6-phosphate isomerase: GPI.
* 3-Phospho-D-glyceroyl phosphate <=> 2,3-Bisphospho-D-glycerate (R01662, EC 5.4.2.4). Catalysed by bisphosphoglycerate/phosphoglycerate mutase: BPGM.
* 2,3-Bisphospho-D-glycerate <=> 3-Phospho-D-glycerate. 2,3-Bisphospho-D-glycerate + Protein histidine <=> 3-Phospho-D-glycerate + Protein N(tau)-phospho-L-histidine (R01516, EC 5.4.2.11). Catalysed by bisphosphoglycerate/phosphoglycerate mutase: BPGM.
* 2,3-Bisphospho-D-glycerate => 2-Phospho-D-glycerate. 2,3-Bisphospho-D-glycerate + H2O <=> 2-Phospho-D-glycerate + Orthophosphate (R09532, EC 3.1.3.80). Catalysed by multiple inositol-polyphosphate phosphatase / 2,3-bisphosphoglycerate 3-phosphatase: MINPP1 (112973345).
* Acetate => Acetyl-CoA. ATP + Acetate + CoA <=> AMP + Diphosphate + Acetyl-CoA (R00235, EC 6.2.1.1). Catalysed by acetyl-CoA synthetase: ACSS2 (112971384), ACSS1 (112973567), 112977927.
* Acetaldehyde <=> Acetate. Acetaldehyde + NAD+ + H2O <=> Acetate + NADH + H+ (R00710, EC 1.2.1.3). Catalysed by aldehyde dehydrogenase (NAD+): ALDH2 (112963327), 112968814; aldehyde dehydrogenase family 9 member A1: ALDH9A1 (112975020); aldehyde dehydrogenase family 7 member A1: ALDH7A1 (112961617).
* Acetaldehyde <=> Acetate. Acetaldehyde + NADP+ + H2O <=> Acetate + NADPH + H+ (R00711, EC 1.2.1.5). Catalysed by aldehyde dehydrogenase (NAD(P)+): 112971572, 112971601.
* (S)-Lactate <=> Pyruvate. (S)-Lactate + NAD+ <=> Pyruvate + NADH + H+ (R00703, EC 1.1.1.27). Catalysed by L-lactate dehydrogenase: LDHB (112966601), 112972416.
* Ethanol <=> Acetaldehyde. Ethanol + NADP+ <=> Acetaldehyde + NADPH + H+ (R00746, EC 1.1.1.2). Catalysed by alcohol dehydrogenase (NADP+): AKR1A1 (112975918).
* Ethanol <=> Acetaldehyde. Ethanol + NAD+ <=> Acetaldehyde + NADH + H+ (R00754, EC 1.1.1.1). Catalysed by S-(hydroxymethyl)glutathione dehydrogenase / alcohol dehydrogenase: 112972243; alcohol dehydrogenase 1/7: 112972242, 112972245.
* D-Glucose 1-phosphate <=> alpha-D-Glucose 6-phosphate (R00959, EC 5.4.2.2). Catalysed by phosphoglucomutase: PGM1 (112970313); phosphoglucomutase / phosphopentomutase: PGM2 (112976856).

[Compounds on the reference map, across all species]
Pyruvate; Acetyl-CoA; D-Glucose; Acetate; Oxaloacetate; Thiamin diphosphate; Phosphoenolpyruvate; Acetaldehyde; D-Fructose 6-phosphate; D-Glucose 1-phosphate; Glycerone phosphate; D-Glyceraldehyde 3-phosphate; (S)-Lactate; 3-Phospho-D-glycerate; beta-D-Glucose; 3-Phospho-D-glyceroyl phosphate; alpha-D-Glucose; D-Fructose 1,6-bisphosphate; Ethanol; 2-Phospho-D-glycerate; alpha-D-Glucose 6-phosphate; 2,3-Bisphospho-D-glycerate; beta-D-Glucose 6-phosphate; Salicin; 2-(alpha-Hydroxyethyl)thiamine diphosphate; Arbutin; Arbutin 6-phosphate; Salicin 6-phosphate; Enzyme N6-(lipoyl)lysine; Enzyme N6-(dihydrolipoyl)lysine; [Dihydrolipoyllysine-residue acetyltransferase] S-acetyldihydrolipoyllysine

[Modules complete in this genome]
* Glycolysis, core module involving three-carbon compounds (M00002)
* Gluconeogenesis, oxaloacetate => fructose-6P (M00003)
* Glycolysis (Embden-Meyerhof pathway), glucose => pyruvate (M00001)
* Pyruvate oxidation, pyruvate => acetyl-CoA (M00307)

[Related pathways]
* Citrate cycle (TCA cycle); Pentose phosphate pathway; Starch and sucrose metabolism; Pyruvate metabolism; Propanoate metabolism
